Organism: Algoriphagus ornithinivorans. Proteins placed by automatic annotation (unreviewed entries).

Sub-pathway: 3-deoxy-D-manno-octulosonate from D-ribulose 5-phosphate
Step 2 of 3: 3-deoxy-8-phosphooctulonate synthase (EC 2.5.1.55). Genes: kdsA (SAMN04488519_106273, A0A1I5H3Y5)
  D-arabinose 5-phosphate + phosphoenolpyruvate + H2O = 3-deoxy-alpha-D-manno-2-octulosonate-8-phosphate + phosphate [RHEA:14053]

Pathway: 3-deoxy-D-manno-octulosonate biosynthesis (carbohydrate biosynthesis) in Algoriphagus ornithinivorans.
